A KEGG organism pathway
Organism: Azonexus hydrophilus (Prokaryotes > Bacteria > Betaproteobacteria > Azonexus)
Derived from the reference map by orthology, which does not show that the pathway is active here.

[Reactions]
* Cyclohexane-1-carboxylate => trans-4-Hydroxycyclohexanecarboxylate. Cyclohexane-1-carboxylate + 2 Reduced ferredoxin + Oxygen + 2 H+ <=> trans-4-Hydroxycyclohexanecarboxylate + 2 Oxidized ferredoxin + H2O (R13327, EC 1.14.15.40). Catalysed by ferredoxin, 2Fe-2S: fdx (AADV58_10555).
* 3-Oxoadipyl-CoA => Succinyl-CoA + Acetyl-CoA. Succinyl-CoA + Acetyl-CoA <=> CoA + 3-Oxoadipyl-CoA (R00829, EC 2.3.1.16, 2.3.1.174). Catalysed by acetyl-CoA acyltransferase: AADV58_08215; 3-oxoadipyl-CoA thiolase: pcaF (AADV58_15455).
* 3-Hydroxypimeloyl-CoA => 3-Oxopimeloyl-CoA. 3-Hydroxypimeloyl-CoA + NAD+ <=> 3-Oxopimeloyl-CoA + NADH + H+ (R05305, EC 1.1.1.35). Catalysed by 3-hydroxyacyl-CoA dehydrogenase / enoyl-CoA hydratase / 3-hydroxybutyryl-CoA epimerase: AADV58_08185; 3-hydroxyacyl-CoA dehydrogenase: AADV58_08210.
* 3-Oxopimeloyl-CoA => Glutaryl-CoA. 3-Oxopimeloyl-CoA + CoA <=> Glutaryl-CoA + Acetyl-CoA (R05586, EC 2.3.1.16). Catalysed by acetyl-CoA acyltransferase: AADV58_08215.
* Glutaryl-CoA => Crotonoyl-CoA. Glutaryl-CoA + Electron-transferring flavoprotein <=> Crotonoyl-CoA + Reduced electron-transferring flavoprotein + CO2 (R02488, EC 1.3.8.6). Catalysed by glutaryl-CoA dehydrogenase: AADV58_05205.
* Crotonoyl-CoA => (S)-3-Hydroxybutanoyl-CoA. (S)-3-Hydroxybutanoyl-CoA <=> Crotonoyl-CoA + H2O (R03026, EC 4.2.1.17). Catalysed by enoyl-CoA hydratase: AADV58_00605, AADV58_15465; 3-hydroxyacyl-CoA dehydrogenase / enoyl-CoA hydratase / 3-hydroxybutyryl-CoA epimerase: AADV58_08185.
* (S)-3-Hydroxybutanoyl-CoA => Acetoacetyl-CoA. (S)-3-Hydroxybutanoyl-CoA + NADP+ <=> Acetoacetyl-CoA + NADPH + H+ (R01976, EC 1.1.1.157). Catalysed by 3-hydroxybutyryl-CoA dehydrogenase: paaH (AADV58_15440).
* Acetoacetyl-CoA => Acetyl-CoA. 2 Acetyl-CoA <=> CoA + Acetoacetyl-CoA (R00238, EC 2.3.1.16, 2.3.1.9). Catalysed by acetyl-CoA C-acetyltransferase: AADV58_01040, AADV58_07120, AADV58_08180; acetyl-CoA acyltransferase: AADV58_08215.

Name of this pathway: Benzoate degradation - Azonexus hydrophilus
KEGG pathway ahv00362
Class: Metabolism > Xenobiotics biodegradation and metabolism
